Primary bile acid biosynthesis in Paenibacillus thiaminolyticus
Subsystem of 49283.16 (emmamglass/ProbioticsAndWomensHealth), a genome-scale metabolic model of Paenibacillus thiaminolyticus. It holds 4 reactions and 1 gene.
The model file names no subsystems; reactions are grouped by the subsystem or pathway that their identifiers have in BiGG, VMH, KEGG or MetaCyc, so a group may be only a fragment of its pathway.
Identifiers like nad:NCTC11293_00282 are KEGG genes, often of other species, which seem to stand in for this genome's matching genes.

1. Glycochenodeoxycholate amidohydrolase, EC 3.5.1.24
   Glycochenodeoxycholate + H2O <=> Chenodiol + Glycine  (cytosol)
   Genes: nad:NCTC11293_00282

2. Glycocholate amidohydrolase, EC 3.5.1.24
   Glycocholate + H2O <=> Cholate + Glycine  (cytosol)
   Genes: nad:NCTC11293_00282

3. Taurocholate amidohydrolase, EC 3.5.1.24
   Taurocholate + H2O <=> Taurine + Cholate  (cytosol)
   Genes: nad:NCTC11293_00282

4. chenodeoxycholoyltaurine amidohydrolase, EC 3.5.1.24, 3.5.1.74
   Taurochenodeoxycholate + H2O <=> Taurine + Chenodiol  (cytosol)
   Genes: nad:NCTC11293_00282